Organism: Methanobrevibacter ruminantium M1. Proteins placed by automatic annotation (unreviewed entries).

Sub-pathway: 2-hydroxy-3-oxobutyl phosphate from D-ribulose 5-phosphate
Step 1 of 1: 3,4-dihydroxy-2-butanone-4-phosphate synthase (EC 4.1.99.12). Genes: ribB (mru_0089, D3DYM1)
  D-ribulose 5-phosphate = (2S)-2-hydroxy-3-oxobutyl phosphate + formate + H(+) [RHEA:18457]

Sub-pathway: riboflavin from 2-hydroxy-3-oxobutyl phosphate and 5-amino-6-(D-ribitylamino)uracil
Step 1 of 2: 6,7-dimethyl-8-ribityllumazine synthase (EC 2.5.1.78). Genes: ribH (mru_0098, D3DYN0)
  (2S)-2-hydroxy-3-oxobutyl phosphate + 5-amino-6-(D-ribitylamino)uracil = 6,7-dimethyl-8-(1-D-ribityl)lumazine + phosphate + 2 H2O + H(+) [RHEA:26152]
Step 2 of 2: riboflavin synthase (EC 2.5.1.9). Genes: ribC (mru_1215, D3E3F4)
  2 6,7-dimethyl-8-(1-D-ribityl)lumazine + H(+) = 5-amino-6-(D-ribitylamino)uracil + riboflavin [RHEA:20772]

Not placed at a step:
Member: 2,5-diamino-6-(ribosylamino)-4(3H)-pyrimidinone 5'-phosphate reductase (EC 1.1.1.302). Genes: ribD (mru_1007, D3E2U7)
  2,5-diamino-6-(1-D-ribitylamino)pyrimidin-4(3H)-one 5'-phosphate + NAD(+) = 2,5-diamino-6-(1-D-ribosylamino)pyrimidin-4(3H)-one 5'-phosphate + NADH + H(+) [RHEA:27274]
  2,5-diamino-6-(1-D-ribitylamino)pyrimidin-4(3H)-one 5'-phosphate + NADP(+) = 2,5-diamino-6-(1-D-ribosylamino)pyrimidin-4(3H)-one 5'-phosphate + NADPH + H(+) [RHEA:27278]

Pathway: riboflavin biosynthesis (cofactor biosynthesis) in Methanobrevibacter ruminantium M1.
